A KEGG organism pathway
Organism: Aggregatibacter sp. oral taxon 513 (Prokaryotes > Bacteria > other Gammaproteobacteria > Aggregatibacter)
The steps and any description are KEGG's general ones. This genome's genes are matched to them by orthology.

[Reactions]
* Succinate <=> Fumarate. Quinone + Succinate <=> Hydroquinone + Fumarate (R02164, EC 1.3.5.1). Catalysed by succinate dehydrogenase flavoprotein subunit: frdA (J5A60_02580); succinate dehydrogenase iron-sulfur subunit: J5A60_02575; succinate dehydrogenase subunit C: frdC (J5A60_02570); succinate dehydrogenase subunit D: frdD (J5A60_02565).
* Pyruvate => Acetyl-CoA. Acetyl-CoA + Formate <=> CoA + Pyruvate (R00212, EC 2.3.1.54). Catalysed by formate C-acetyltransferase: pflB (J5A60_07145).
* Pyruvate => (S)-2-Acetolactate. (S)-2-Acetolactate + CO2 <=> 2 Pyruvate (R00226, EC 2.2.1.6). Catalysed by acetolactate synthase I/II/III large subunit: J5A60_01060, J5A60_05095; acetolactate synthase I/III small subunit: ilvN (J5A60_05100); acetolactate synthase II small subunit: ilvM (J5A60_01055).
* Glutaconyl-1-CoA => Crotonoyl-CoA. Glutaconyl-1-CoA <=> Crotonoyl-CoA + CO2 (R03028, EC 1.3.8.6, 7.2.4.5). Catalysed by carboxybiotin decarboxylase: J5A60_04875.

Name of this pathway: Butanoate metabolism - Aggregatibacter sp. oral taxon 513
KEGG pathway agj00650
Class: Metabolism > Carbohydrate metabolism
